One subsystem of Gut microbiome atlas model msp_0883, a genome-scale metabolic model of [Clostridium] spiroforme (metagenomic species pangenome msp_0883): 165 reactions.
The model file names no subsystems; reactions are grouped by the subsystem or pathway that their identifiers have in BiGG, VMH, KEGG or MetaCyc, so a group may be only a fragment of its pathway.

- Cl- [boundary] <-> Cl- [cytosol]. t_Cl, no gene assigned.
- Sulfate [boundary] <-> Sulfate [cytosol]. t_Sulfate, no gene assigned.
- Cu2+ [boundary] <-> Cu2+ [cytosol]. t_Cu2+, no gene assigned.
- Mg [boundary] <-> Mg [cytosol]. t_Mg, no gene assigned.
- Ca2+ [boundary] <-> Ca2+ [cytosol]. t_Ca2+, no gene assigned.
- NH3 [boundary] <-> NH3 [cytosol]. t_NH3, no gene assigned.
- H2O [boundary] <-> H2O [cytosol]. t_H2O, no gene assigned.
- Biomass [boundary] <-> Biomass [cytosol]. t_Biomass, no gene assigned.
- Butyrate [boundary] <-> Butyrate [cytosol]. t_Butyrate, no gene assigned.
- D-Lactate [boundary] <-> D-Lactate [cytosol]. t_D-Lactate, no gene assigned.
- Ethanol [boundary] <-> Ethanol [cytosol]. t_Ethanol, no gene assigned.
- Formate [boundary] <-> Formate [cytosol]. t_Formate, no gene assigned.
- H2 [boundary] <-> H2 [cytosol]. t_H2, no gene assigned.
- L-Lactate [boundary] <-> L-Lactate [cytosol]. t_L-Lactate, no gene assigned.
- Nitrite [boundary] <-> Nitrite [cytosol]. t_Nitrite, no gene assigned.
- Phosphate [boundary] <-> Phosphate [cytosol]. t_Phosphate, no gene assigned.
- Propionate [boundary] <-> Propionate [cytosol]. t_Propionate, no gene assigned.
- O2 [boundary] <-> O2 [cytosol]. t_O2, no gene assigned.
- D-Glucose [boundary] <-> D-Glucose [cytosol]. t_D-Glucose, no gene assigned.
- CO2 [boundary] <-> CO2 [cytosol]. t_CO2, no gene assigned.
- Acetate [boundary] <-> Acetate [cytosol]. t_Acetate, no gene assigned.
- Succinate [boundary] <-> Succinate [cytosol]. t_Succinate, no gene assigned.
- (S,S)-2,3-Butanediol [boundary] <-> (S,S)-2,3-Butanediol [cytosol]. t_(S,S)-2,3-Butanediol, no gene assigned.
- BDOH [boundary] <-> BDOH [cytosol]. t_BDOH, no gene assigned.
- H2S [boundary] <-> H2S [cytosol]. t_H2S, no gene assigned.
- Fe2+ [boundary] <-> Fe2+ [cytosol]. t_Fe2, no gene assigned.
- fe3 [boundary] <-> fe3 [cytosol]. t_fe3, no gene assigned.
- Acetaldehyde [boundary] <-> Acetaldehyde [cytosol]. t_Acetaldehyde, no gene assigned.
- Adenosine [boundary] <-> Adenosine [cytosol]. t_Adenosine, no gene assigned.
- AMP [boundary] <-> AMP [cytosol]. t_AMP, no gene assigned.
- Amylotriose [boundary] <-> Amylotriose [cytosol]. t_Amylotriose, no gene assigned.
- BIOT [boundary] <-> BIOT [cytosol]. t_BIOT, no gene assigned.
- Choline [boundary] <-> Choline [cytosol]. t_Choline, no gene assigned.
- Cytidine [boundary] <-> Cytidine [cytosol]. t_Cytidine, no gene assigned.
- Cytosine [boundary] <-> Cytosine [cytosol]. t_Cytosine, no gene assigned.
- D-Alanine [boundary] <-> D-Alanine [cytosol]. t_DAlanine, no gene assigned.
- Deoxyadenosine [boundary] <-> Deoxyadenosine [cytosol]. t_Deoxyadenosine, no gene assigned.
- Deoxycytidine [boundary] <-> Deoxycytidine [cytosol]. t_Deoxycytidine, no gene assigned.
- Deoxyguanosine [boundary] <-> Deoxyguanosine [cytosol]. t_Deoxyguanosine, no gene assigned.
- Deoxyinosine [boundary] <-> Deoxyinosine [cytosol]. t_Deoxyinosine, no gene assigned.
- Deoxyuridine [boundary] <-> Deoxyuridine [cytosol]. t_Deoxyuridine, no gene assigned.
- D-Ribose [boundary] <-> D-Ribose [cytosol]. t_DRibose, no gene assigned.
- D-Serine [boundary] <-> D-Serine [cytosol]. t_DSerine, no gene assigned.
- Glycerol [boundary] <-> Glycerol [cytosol]. t_Glycerol, no gene assigned.
- GSH [boundary] <-> GSH [cytosol]. t_GSH, no gene assigned.
- Guanine [boundary] <-> Guanine [cytosol]. t_Guanine, no gene assigned.
- H2S2O3 [boundary] <-> H2S2O3 [cytosol]. t_H2S2O3, no gene assigned.
- Heme [boundary] <-> Heme [cytosol]. t_Heme, no gene assigned.
- Homocysteine [boundary] <-> Homocysteine [cytosol]. t_Homocysteine, no gene assigned.
- HYXN [boundary] <-> HYXN [cytosol]. t_HYXN, no gene assigned.
- Inosine [boundary] <-> Inosine [cytosol]. t_Inosine, no gene assigned.
- LACT [boundary] <-> LACT [cytosol]. t_LACT, no gene assigned.
- L-Alanine [boundary] <-> L-Alanine [cytosol]. t_LAlanine, no gene assigned.
- L-Arabinose [boundary] <-> L-Arabinose [cytosol]. t_LArabinose, no gene assigned.
- L-Arginine [boundary] <-> L-Arginine [cytosol]. t_LArginine, no gene assigned.
- L-Asparagine [boundary] <-> L-Asparagine [cytosol]. t_LAsparagine, no gene assigned.
- L-Aspartate [boundary] <-> L-Aspartate [cytosol]. t_LAspartate, no gene assigned.
- L-Cysteine [boundary] <-> L-Cysteine [cytosol]. t_LCysteine, no gene assigned.
- L-Glutamate [boundary] <-> L-Glutamate [cytosol]. t_LGlutamate, no gene assigned.
- L-Glutamine [boundary] <-> L-Glutamine [cytosol]. t_LGlutamine, no gene assigned.
- L-Histidine [boundary] <-> L-Histidine [cytosol]. t_LHistidine, no gene assigned.
- L-Inositol [boundary] <-> L-Inositol [cytosol]. t_LInositol, no gene assigned.
- L-Isoleucine [boundary] <-> L-Isoleucine [cytosol]. t_LIsoleucine, no gene assigned.
- L-Leucine [boundary] <-> L-Leucine [cytosol]. t_LLeucine, no gene assigned.
- L-Lysine [boundary] <-> L-Lysine [cytosol]. t_LLysine, no gene assigned.
- L-Methionine [boundary] <-> L-Methionine [cytosol]. t_LMethionine, no gene assigned.
- L-Phenylalanine [boundary] <-> L-Phenylalanine [cytosol]. t_LPhenylalanine, no gene assigned.
- L-Threonine [boundary] <-> L-Threonine [cytosol]. t_LThreonine, no gene assigned.
- L-Tryptophan [boundary] <-> L-Tryptophan [cytosol]. t_LTryptophan, no gene assigned.
- L-Tyrosine [boundary] <-> L-Tyrosine [cytosol]. t_LTyrosine, no gene assigned.
- L-Valine [boundary] <-> L-Valine [cytosol]. t_LValine, no gene assigned.
- Maltose [boundary] <-> Maltose [cytosol]. t_Maltose, no gene assigned.
- Niacin [boundary] <-> Niacin [cytosol]. t_Niacin, no gene assigned.
- Ornithine [boundary] <-> Ornithine [cytosol]. t_Ornithine, no gene assigned.
- PPi [boundary] <-> PPi [cytosol]. t_PPi, no gene assigned.
- Pyridoxol [boundary] <-> Pyridoxol [cytosol]. t_Pyridoxol, no gene assigned.
- XAN [boundary] <-> XAN [cytosol]. t_XAN, no gene assigned.
- 1,3-Propanediol [boundary] <-> 1,3-Propanediol [cytosol]. t_1,3Propanediol, no gene assigned.
- 5'-Deoxyadenosine [boundary] <-> 5'-Deoxyadenosine [cytosol]. t_5Deoxyadenosine, no gene assigned.
- Acetoacetate [boundary] <-> Acetoacetate [cytosol]. t_Acetoacetate, no gene assigned.
- BET [boundary] <-> BET [cytosol]. t_BET, no gene assigned.
- Calomide [boundary] <-> Calomide [cytosol]. t_Calomide, no gene assigned.
- Carnosine [boundary] <-> Carnosine [cytosol]. t_Carnosine, no gene assigned.
- Cbl [boundary] <-> Cbl [cytosol]. t_Cbl, no gene assigned.
- Citrate [boundary] <-> Citrate [cytosol]. t_Citrate, no gene assigned.
- Cys-Gly [boundary] <-> Cys-Gly [cytosol]. t_CysGly, no gene assigned.
- Dulcose [boundary] <-> Dulcose [cytosol]. t_Dulcose, no gene assigned.
- Glycine [boundary] <-> Glycine [cytosol]. t_Glycine, no gene assigned.
- Glycolaldehyde [boundary] <-> Glycolaldehyde [cytosol]. t_Glycolaldehyde, no gene assigned.
- L-Proline [boundary] <-> L-Proline [cytosol]. t_LProline, no gene assigned.
- Maltohexaose [boundary] <-> Maltohexaose [cytosol]. t_Maltohexaose, no gene assigned.
- Methanol [boundary] <-> Methanol [cytosol]. t_Methanol, no gene assigned.
- N-Acetyl-D-glucosamine [boundary] <-> N-Acetyl-D-glucosamine [cytosol]. t_NAcetylDglucosamine, no gene assigned.
- PM [boundary] <-> PM [cytosol]. t_PM, no gene assigned.
- Putrescine [boundary] <-> Putrescine [cytosol]. t_Putrescine, no gene assigned.
- Pyridoxal [boundary] <-> Pyridoxal [cytosol]. t_Pyridoxal, no gene assigned.
- Riboflavin [boundary] <-> Riboflavin [cytosol]. t_Riboflavin, no gene assigned.
- Salicin [boundary] <-> Salicin [cytosol]. t_Salicin, no gene assigned.
- Sorbitol [boundary] <-> Sorbitol [cytosol]. t_Sorbitol, no gene assigned.
- Spermidine [boundary] <-> Spermidine [cytosol]. t_Spermidine, no gene assigned.
- Sucrose [boundary] <-> Sucrose [cytosol]. t_Sucrose, no gene assigned.
- Taurine [boundary] <-> Taurine [cytosol]. t_Taurine, no gene assigned.
- Thiamin [boundary] <-> Thiamin [cytosol]. t_Thiamin, no gene assigned.
- Thymidine [boundary] <-> Thymidine [cytosol]. t_Thymidine, no gene assigned.
- Thyminose [boundary] <-> Thyminose [cytosol]. t_Thyminose, no gene assigned.
- TRHL [boundary] <-> TRHL [cytosol]. t_TRHL, no gene assigned.
- Uracil [boundary] <-> Uracil [cytosol]. t_Uracil, no gene assigned.
- Uridine [boundary] <-> Uridine [cytosol]. t_Uridine, no gene assigned.
- Ursin [boundary] <-> Ursin [cytosol]. t_Ursin, no gene assigned.
- Mn2+ [boundary] <-> Mn2+ [cytosol]. t_Mn2+, no gene assigned.
- Fumarate [boundary] <-> Fumarate [cytosol]. t_Fumarate, no gene assigned.
- Oxidized glutathione [boundary] <-> Oxidized glutathione [cytosol]. t_Oxidized glutathione, no gene assigned.
- Adenine [boundary] <-> Adenine [cytosol]. t_Adenine, no gene assigned.
- Nicotinamide [boundary] <-> Nicotinamide [cytosol]. t_Nicotinamide, no gene assigned.
- Co2+ [boundary] <-> Co2+ [cytosol]. t_Co2+, no gene assigned.
- D-Glutamate [boundary] <-> D-Glutamate [cytosol]. t_D-Glutamate, no gene assigned.
- Chorismate [boundary] <-> Chorismate [cytosol]. t_Chorismate, no gene assigned.
- Folate [boundary] <-> Folate [cytosol]. t_Folate, no gene assigned.
- N-Acetyl-D-mannosamine [boundary] <-> N-Acetyl-D-mannosamine [cytosol]. t_N-Acetyl-D-mannosamine, no gene assigned.
- Siroheme [boundary] <-> Siroheme [cytosol]. t_Siroheme, no gene assigned.
- Selenate [boundary] <-> Selenate [cytosol]. t_Selenate, no gene assigned.
- Menaquinone 7 [boundary] <-> Menaquinone 7 [cytosol]. t_Menaquinone 7, no gene assigned.
- NADH [cytosol] + 5 H+ [cytosol] + Menaquinone 7 [cytosol] -> NAD [cytosol] + mql7 [cytosol] + 4 H+ [extracellularC]. NADH dehydrogenase (menaquinone-7 & 4 protons) (EC 1.6.5.3), no gene assigned.
- NADH [cytosol] + 3 H+ [cytosol] + Menaquinone 7 [cytosol] -> NAD [cytosol] + mql7 [cytosol] + 2 H+ [extracellularC]. NADH dehydrogenase (Menaquinone 7 & 2 protons), no gene assigned.
- 2-Demethylmenaquinone 8 [boundary] <-> 2-Demethylmenaquinone 8 [cytosol]. t_2-Demethylmenaquinone 8, no gene assigned.
- NADH [cytosol] + 2-Demethylmenaquinone 8 [cytosol] + H+ [extracellularC] -> NAD [cytosol] + 2-Demethylmenaquinol 8 [cytosol]. NADH dehydrogenase (demethylmenaquinone-8 & 3 protons) (periplasm) (EC 1.6.5.3), no gene assigned.
- NADH [cytosol] + 3.8 H+ [cytosol] + 2-Demethylmenaquinone 8 [cytosol] -> NAD [cytosol] + 2-Demethylmenaquinol 8 [cytosol] + 2.8 H+ [extracellularC]. NADH dehydrogenase (demethylmenaquinone-8 & 2.8 protons) (EC 1.6.5.3), no gene assigned.
- Menaquinone 8 [boundary] <-> Menaquinone 8 [cytosol]. t_Menaquinone 8, no gene assigned.
- NADH [cytosol] + 4 H+ [cytosol] + Menaquinone 8 [cytosol] -> NAD [cytosol] + Menaquinol 8 [cytosol] + 3 H+ [extracellularC]. NADH dehydrogenase (menaquinone-8 & 3 protons) (periplasm) (EC 1.6.5.3), no gene assigned.
- NADH [cytosol] + 3 H+ [cytosol] + Menaquinone 8 [cytosol] -> NAD [cytosol] + Menaquinol 8 [cytosol] + 2 H+ [extracellularC]. NADH dehydrogenase (menaquinone-8 & 2 protons) (EC 1.6.5.3), no gene assigned.
- Ubiquinone-8 [boundary] <-> Ubiquinone-8 [cytosol]. t_Ubiquinone-8, no gene assigned.
- 2-Oxobutyrate [boundary] <-> 2-Oxobutyrate [cytosol]. t_2-Oxobutyrate, no gene assigned.
- 3MOP [boundary] <-> 3MOP [cytosol]. t_3MOP, no gene assigned.
- ABEE [boundary] <-> ABEE [cytosol]. t_ABEE, no gene assigned.
- Neu5Ac [boundary] <-> Neu5Ac [cytosol]. t_Neu5Ac, no gene assigned.
- Glycerol-3-phosphate [boundary] <-> Glycerol-3-phosphate [cytosol]. t_Glycerol-3-phosphate, no gene assigned.
- H+ [boundary] <-> H+ [cytosol]. t_H+, no gene assigned.
- indol [boundary] <-> indol [cytosol]. t_indol, no gene assigned.
- Nicotinamide ribonucleotide [boundary] <-> Nicotinamide ribonucleotide [cytosol]. t_Nicotinamide ribonucleotide, no gene assigned.
- PAN [boundary] <-> PAN [cytosol]. t_PAN, no gene assigned.
- Pyridoxal phosphate [boundary] <-> Pyridoxal phosphate [cytosol]. t_Pyridoxal phosphate, no gene assigned.
- Zn2+ [boundary] <-> Zn2+ [cytosol]. t_Zn2+, no gene assigned.
- 1,2-Diacyl-sn-glycerol dioctadecanoyl [boundary] <-> 1,2-Diacyl-sn-glycerol dioctadecanoyl [cytosol]. t_1,2-Diacyl-sn-glycerol dioctadecanoyl, no gene assigned.
- meso-2,6-Diaminopimelate [boundary] <-> meso-2,6-Diaminopimelate [cytosol]. t_meso-2,6-Diaminopimelate, no gene assigned.
- L-Serine [boundary] <-> L-Serine [cytosol]. t_L-Serine, no gene assigned.
- D-Fructose [boundary] <-> D-Fructose [cytosol]. t_D-Fructose, no gene assigned.
- D-Mannose [boundary] <-> D-Mannose [cytosol]. t_D-Mannose, no gene assigned.
- Oxalate [boundary] <-> Oxalate [cytosol]. t_Oxalate, no gene assigned.
- beta D-Galactose [boundary] <-> beta D-Galactose [cytosol]. t_beta D-Galactose, no gene assigned.
- L-Fucose [boundary] <-> L-Fucose [cytosol]. t_L-Fucose, no gene assigned.
- Arabinan [boundary] <-> Arabinan [cytosol]. t_Arabinan, no gene assigned.
- Starch [boundary] <-> Starch [cytosol]. t_Starch, no gene assigned.
- octanoate [boundary] <-> octanoate [cytosol]. t_octanoate, no gene assigned.
- Melibiose [boundary] <-> Melibiose [cytosol]. t_Melibiose, no gene assigned.
- Amylose [boundary] <-> Amylose [cytosol]. t_Amylose, no gene assigned.
- Melitose [boundary] <-> Melitose [cytosol]. t_Raffinose_Melitose, no gene assigned.
- Isovaleric acid [boundary] <-> Isovaleric acid [cytosol]. t_Isovaleric_acid, no gene assigned.
- H2O2 [boundary] <-> H2O2 [cytosol]. t_H2O2, no gene assigned.
- NADH [cytosol] + 4 H+ [cytosol] + Ubiquinone-8 [cytosol] -> NAD [cytosol] + Ubiquinol-8 [cytosol] + 3 H+ [extracellularC]. NADH dehydrogenase (ubiquinone-8 & 3 protons) (periplasm) (EC 1.6.5.3), no gene assigned.
- QH2 [cytosol] -> Q [cytosol] + 2 H+ [extracellularC]. NADH:ubiquinone oxidoreductase (EC 1.6.5.3, 1.6.99.3), no gene assigned.
- NADH [cytosol] + 5 H+ [cytosol] + Ubiquinone-8 [cytosol] -> NAD [cytosol] + Ubiquinol-8 [cytosol] + 4 H+ [extracellularC]. NADH dehydrogenase (ubiquinone-8 & 4 protons) (EC 1.6.5.3), no gene assigned.
- NADH [cytosol] + 5 H+ [cytosol] + methylmenaquinone 7 [cytosol] -> NAD [cytosol] + methymenaquinol 7 [cytosol] + 4 H+ [extracellularC]. NADH dehydrogenase (methylmenaquinone-7 & 4 protons) (EC 1.6.5.3), no gene assigned.
- NADH [cytosol] + 4.5 H+ [cytosol] + Ubiquinone-8 [cytosol] -> NAD [cytosol] + Ubiquinol-8 [cytosol] + 3.5 H+ [extracellularC]. NADH dehydrogenase (ubiquinone-8 & 3.5 protons) (EC 1.6.5.3), no gene assigned.
- Sulfite [boundary] <-> Sulfite [cytosol]. t_Sulfite, no gene assigned.
- N2 [boundary] <-> N2 [cytosol]. t_Nitrogen, no gene assigned.

Subsystem: Transport